Transport, extracellular in Fructobacillus fructosus KCTC 3544 DSM 20349
Subsystem of EMBL GEMs Fructobacillus fructosus KCTC 3544 DSM 20349, a genome-scale metabolic model of Fructobacillus fructosus KCTC 3544 DSM 20349. It holds 39 reactions and 18 genes.
The model file names no subsystems; reactions are grouped by the subsystem or pathway that their identifiers have in BiGG, VMH, KEGG or MetaCyc, so a group may be only a fragment of its pathway.

1. Acetaldehyde reversible transport (ACALDt)
   Acetaldehyde [extracellular space] <-> Acetaldehyde [cytosol]
   Genes: none (spontaneous)

2. N-acetylneuraminate proton symport (ACNAMt2)
   N-Acetylneuraminate [extracellular space] + H+ [extracellular space] -> N-Acetylneuraminate [cytosol] + H+ [cytosol]
   Genes: WP_010690448.1

3. L alanine reversible transport via proton symport (ALAt2r)
   L-Alanine [extracellular space] + H+ [extracellular space] <-> L-Alanine [cytosol] + H+ [cytosol]
   Genes: AABI07_RS02680

4. L arganine reversible transport via proton symport (ARGt2r)
   L-Arginine [extracellular space] + H+ [extracellular space] -> L-Arginine [cytosol] + H+ [cytosol]
   Genes: WP_010017650.1

5. ARGtiDF (ARGt5r)
   L-Arginine [extracellular space] <-> L-Arginine [cytosol]
   Genes: WP_010017763.1

6. Butyrate transport via proton symport, reversible (BUTt2r)
   Butyrate (n-C4:0) [extracellular space] + H+ [extracellular space] <-> Butyrate (n-C4:0) [cytosol] + H+ [cytosol]

7. Benzoate transport (diffusion) (BZt)
   Benzoate [extracellular space] <-> Benzoate [cytosol]
   Genes: none (spontaneous)

8. Citrate reversible transport via symport (CITt2r)
   Citrate [extracellular space] + H+ [extracellular space] -> Citrate [cytosol] + H+ [cytosol]
   Genes: AABI07_RS02525

9. Citrate transport via sodium symport (CITt4_1)
   Citrate [extracellular space] + Sodium [extracellular space] -> Citrate [cytosol] + Sodium [cytosol]
   Genes: AABI07_RS02530

10. CO2 transporter via diffusion (CO2t)
   CO2 [extracellular space] <-> CO2 [cytosol]
   Genes: none (spontaneous)

11. Cytidine transport in via sodium symport (CYTDt4)
   Cytidine [extracellular space] + Sodium [extracellular space] -> Cytidine [cytosol] + Sodium [cytosol]
   Genes: WP_010690465.1

12. Deoxyribose transport via ABC system (DRIBabc)
   ATP [cytosol] + H2O [cytosol] + Deoxyribose [extracellular space] -> ADP [cytosol] + H+ [cytosol] + Phosphate [cytosol] + Deoxyribose [cytosol]

13. Formate transport via diffusion (FORt)
   Formate [extracellular space] <-> Formate [cytosol]

14. Glyceraldehyde facilitated diffusion (GLYALDt)
   D-Glyceraldehyde [extracellular space] <-> D-Glyceraldehyde [cytosol]
   Genes: WP_010691118.1

15. Glycerol transport via channel (GLYCt)
   Glycerol [cytosol] <-> Glycerol [extracellular space]
   Genes: WP_010691118.1

16. Glycine reversible transport via proton symport (GLYt2r)
   Glycine [extracellular space] + H+ [extracellular space] <-> Glycine [cytosol] + H+ [cytosol]
   Genes: WP_010690767.1 or AABI07_RS02680

17. Guanine reversible transport via proton symport (GUAt2r)
   Guanine [extracellular space] + H+ [extracellular space] -> Guanine [cytosol] + H+ [cytosol]
   Genes: WP_010017816.1

18. H2O transport via diffusion (H2Ot)
   H2O [extracellular space] <-> H2O [cytosol]
   Genes: WP_010691118.1 (can also be spontaneous)

19. H2St
   Hydrogen sulfide [extracellular space] <-> Hydrogen sulfide [cytosol]
   Genes: none (spontaneous)

20. Hypoxanthine reversible transport via proton symport (HXANt2r)
   H+ [extracellular space] + Hypoxanthine [extracellular space] -> H+ [cytosol] + Hypoxanthine [cytosol]
   Genes: WP_010017816.1

21. Hypoxanthine transport (HYXNt)
   Hypoxanthine [extracellular space] <-> Hypoxanthine [cytosol]

22. L lysine reversible transport via proton symport (LYSt2r)
   H+ [extracellular space] + L-Lysine [extracellular space] -> H+ [cytosol] + L-Lysine [cytosol]
   Genes: AABI07_RS04265

23. LYStiDF (LYSt5r)
   L-Lysine [extracellular space] <-> L-Lysine [cytosol]
   Genes: WP_010017763.1

24. Sodium proton antiporter  HNA is 11 (NAt3_1)
   Sodium [cytosol] + H+ [extracellular space] -> H+ [cytosol] + Sodium [extracellular space]
   Genes: WP_010017530.1 or WP_010690388.1

25. Sodium proton antiporter (H:NA is 1.5) (NAt3_15)
   2 Sodium [cytosol] + 3 H+ [extracellular space] -> 3 H+ [cytosol] + 2 Sodium [extracellular space]
   Genes: WP_010690759.1

26. Nicotinamide acid uptake (NCAMUP)
   Nicotinamide [extracellular space] -> Nicotinamide [cytosol]

27. Ammonia reversible transport (NH4t)
   Ammonium [extracellular space] <-> Ammonium [cytosol]
   Genes: WP_010691672.1 (can also be spontaneous)

28. NMN permease (NMNP)
   NMN [extracellular space] -> NMN [cytosol]

29. O2 transport  diffusion (O2t)
   O2 [extracellular space] <-> O2 [cytosol]
   Genes: none (spontaneous)

30. Pantothenate sodium symporter (PNTOt4)
   Sodium [extracellular space] + (R)-Pantothenate [extracellular space] <-> Sodium [cytosol] + (R)-Pantothenate [cytosol]

31. L proline reversible transport via proton symport (PROt2r)
   H+ [extracellular space] + L-Proline [extracellular space] <-> H+ [cytosol] + L-Proline [cytosol]
   Genes: WP_010690883.1

32. Spermidine transport out via proton antiport (SPMDt3)
   Spermidine [cytosol] + H+ [extracellular space] -> H+ [cytosol] + Spermidine [extracellular space]

33. Thymidine transport in via sodium symport (THMDt4)
   Sodium [extracellular space] + Thymidine [extracellular space] -> Sodium [cytosol] + Thymidine [cytosol]
   Genes: WP_010690465.1

34. Thiamine transport in via proton symport (THMt2)
   H+ [extracellular space] + Thiamin [extracellular space] -> H+ [cytosol] + Thiamin [cytosol]

35. Urea transport via facilitate diffusion (UREAt)
   Urea [extracellular space] <-> Urea [cytosol]
   Genes: WP_010691118.1

36. Uridine transport in via sodium symport (URIt4)
   Sodium [extracellular space] + Uridine [extracellular space] -> Sodium [cytosol] + Uridine [cytosol]
   Genes: WP_010690465.1

37. Xanthine reversible transport (XANt)
   Xanthine [extracellular space] <-> Xanthine [cytosol]
   Genes: WP_010690801.1

38. Ornithine transport via diffusion (ORNt)
   Ornithine [extracellular space] <-> Ornithine [cytosol]
   Genes: WP_010017763.1

39. Putrescine/ornithine antiporter (PTRCORNt7)
   Ornithine [cytosol] + Putrescine [extracellular space] <-> Putrescine [cytosol] + Ornithine [extracellular space]
   Genes: AABI07_RS03810

Genes: WP_010690448.1, AABI07_RS02680, WP_010017650.1, WP_010017763.1, AABI07_RS02525, AABI07_RS02530, WP_010690465.1, WP_010691118.1, WP_010690767.1, WP_010017816.1, AABI07_RS04265, WP_010017530.1, WP_010690388.1, WP_010690759.1, WP_010691672.1, WP_010690883.1, AABI07_RS03810, WP_010690801.1